# RNA polymerase - Candidatus Lokiarchaeum ossiferum
KEGG pathway lob03020
Organism: Candidatus Lokiarchaeum ossiferum (Prokaryotes > Archaea > Promethearchaeota > Lokiarchaeum)
The steps and any description are KEGG's general ones. This genome's genes are matched to them by orthology.
Class: Genetic Information Processing > Transcription

Genes
  NEF87_002137: DNA-directed RNA polymerase subunit beta [K13798; EC 2.7.7.6]
  NEF87_001573: DNA-directed RNA polymerase subunit A' [K03041; EC 2.7.7.6]
  NEF87_001572: DNA-directed RNA polymerase subunit A'' [K03042; EC 2.7.7.6]
  NEF87_004046: DNA-directed RNA polymerase subunit
  [EC:2.7.7.6]
  NEF87_001309: DNA-directed RNA polymerase subunit E' [K03049; EC 2.7.7.6]
  NEF87_002138: DNA-directed RNA polymerase subunit H [K03053; EC 2.7.7.6]
  NEF87_003941: hypothetical protein [K03055; EC 2.7.7.6]
  NEF87_001281: hypothetical protein [K03058; EC 2.7.7.6]
  NEF87_002643: DNA-directed RNA polymerase subunit P [K03059; EC 2.7.7.6]
